Tricarboxylic acid cycle in Methyloceanibacter stevinii

Class: Carbohydrate metabolism. Proteins placed by automatic annotation (unreviewed entries).

Sub-pathway: isocitrate from oxaloacetate
Step 1 of 2: citrate synthase (unknown stereospecificity) (EC 2.3.3.16); citrate (Si)-synthase (EC 2.3.3.1). Genes: gltA (AUC70_06690, A0A1E3VLG7)
  oxaloacetate + acetyl-CoA + H2O = citrate + CoA + H(+) [RHEA:16845]
Step 2 of 2: aconitate hydratase (EC 4.2.1.3); 2-methylisocitrate dehydratase (EC 4.2.1.99). Genes: AUC70_11900 (A0A1E3VJ61)
  citrate = D-threo-isocitrate [RHEA:10336]
  (2S,3R)-3-hydroxybutane-1,2,3-tricarboxylate = 2-methyl-cis-aconitate + H2O [RHEA:17941]

Sub-pathway: succinate from succinyl-CoA (ligase route)
Step 1 of 1: succinate--CoA ligase (ADP-forming) (EC 6.2.1.5); succinate--CoA ligase (GDP-forming) (EC 6.2.1.4). Genes: sucD (AUC70_12155, A0A1E3VJZ8), sucD (AUC70_15325, A0A1E3VSL0)
  succinate + ATP + CoA = succinyl-CoA + ADP + phosphate [RHEA:17661]
  GTP + succinate + CoA = succinyl-CoA + GDP + phosphate [RHEA:22120]
Step 1 of 1: succinate--CoA ligase (ADP-forming) (EC 6.2.1.5); succinate--CoA ligase (GDP-forming) (EC 6.2.1.4); malate--CoA ligase (EC 6.2.1.9). Genes: sucC (AUC70_12150, A0A1E3VJ99), sucC (AUC70_15320, A0A1E3VRV8)
  succinate + ATP + CoA = succinyl-CoA + ADP + phosphate [RHEA:17661]
  GTP + succinate + CoA = succinyl-CoA + GDP + phosphate [RHEA:22120]
  (S)-malate + ATP + CoA = (S)-malyl-CoA + ADP + phosphate [RHEA:26193]

Sub-pathway: fumarate from succinate (eukaryal route)
Step 1 of 1: succinate dehydrogenase (EC 1.3.5.1). Genes: AUC70_12125 (A0A1E3VJA8), AUC70_12120 (A0A1E3VJA9)
  a quinone + succinate = fumarate + a quinol [RHEA:40523]

Sub-pathway: (S)-malate from fumarate
Step 1 of 1: fumarate hydratase (EC 4.2.1.2). Genes: fumC (AUC70_09380, A0A1E3VKV3)
  (S)-malate = fumarate + H2O [RHEA:12460]

Not placed at a step:
Other members. Genes: AUC70_12115 (A0A1E3VJB0)
